MapMan bin: glycolysis > plastid branch > pyrophosphate-fructose-6-P phosphotransferase
Species: Physcomitrium patens
Database: MapMan bin assignment (MapMan 3, cosmoss V1.6)
Identifier: 4.2.6
Parent bin: glycolysis > plastid branch

Genes assigned to this bin (3):
- Pp1s124_66V6.1
- Pp1s163_36V6.1
- Pp1s183_75V6.1
